Organism: Allium sativum
Source: MapMan bin assignment (PLAZA 5.0)

Genes assigned to this bin (5):
Asa2G02257, Asa8G01172, Asa1G02813, Asa5G03172, Asa1G02804

MapMan bin: Nutrient uptake > metal homeostasis > iron > long-distance iron transport > metal chelator nicotianamine transporter (TCR)
Identifier: 25.4.2.5.3
Parent bin: Nutrient uptake > metal homeostasis > iron > long-distance iron transport
